A KEGG organism pathway
Organism: Nasibacterium caprae ZY210820
Projected from a reference pathway through KEGG orthologs, so not all of it need apply to this organism.
Only part of this genome's gene assignments is listed here.

## Reactions
Enzyme N6-(dihydrolipoyl)lysine => Enzyme N6-(lipoyl)lysine. Enzyme N6-(dihydrolipoyl)lysine + NAD+ <=> Enzyme N6-(lipoyl)lysine + NADH + H+ (R07618, EC 1.8.1.4). Catalysed by dihydrolipoyl dehydrogenase: lpdA (LU301_03350).

This pathway is Lysine degradation - Nasibacterium caprae ZY210820.
KEGG pathway ncap00310
Class: Metabolism > Amino acid metabolism
